Pathway: Inositol phosphate metabolism - Pseudoduganella flava
KEGG pathway mfla00562
Organism: Pseudoduganella flava (Prokaryotes > Bacteria > Betaproteobacteria > Pseudoduganella)
Derived from the reference map by orthology, which does not show that the pathway is active here.
Class: Metabolism > Carbohydrate metabolism

Reactions:
- 1D-myo-Inositol 3-phosphate => myo-Inositol. 1D-myo-Inositol 3-phosphate + H2O <=> myo-Inositol + Orthophosphate (R01187, EC 3.1.3.25). Catalysed by myo-inositol-1(or 4)-monophosphatase: GO485_25300.
- Inositol 1-phosphate => myo-Inositol. Inositol 1-phosphate + H2O <=> myo-Inositol + Orthophosphate (R01185, EC 3.1.3.25). Catalysed by myo-inositol-1(or 4)-monophosphatase: GO485_25300.
- 3-Oxopropanoate => Acetyl-CoA. 3-Oxopropanoate + CoA + NAD+ <=> Acetyl-CoA + CO2 + NADH + H+ (R00705, EC 1.2.1.18, 1.2.1.27). Catalysed by malonate-semialdehyde dehydrogenase (acetylating) / methylmalonate-semialdehyde dehydrogenase: mmsA (GO485_21530).
- 3-Oxopropanoate => Acetyl-CoA. 3-Oxopropanoate + CoA + NADP+ <=> Acetyl-CoA + CO2 + NADPH + H+ (R00706, EC 1.2.1.18). Catalysed by malonate-semialdehyde dehydrogenase (acetylating) / methylmalonate-semialdehyde dehydrogenase: mmsA.
- Glycerone phosphate => D-Glyceraldehyde 3-phosphate. D-Glyceraldehyde 3-phosphate <=> Glycerone phosphate (R01015, EC 5.3.1.1). Catalysed by triosephosphate isomerase (TIM): GO485_07175.
- myo-Inositol 4-phosphate => myo-Inositol. myo-Inositol 4-phosphate + H2O <=> myo-Inositol + Orthophosphate (R01186, EC 3.1.3.25). Catalysed by myo-inositol-1(or 4)-monophosphatase: GO485_25300.
- Phytic acid => D-myo-Inositol 1,2,4,5,6-pentakisphosphate. Phytic acid + H2O <=> D-myo-Inositol 1,2,4,5,6-pentakisphosphate + Orthophosphate (R03371, EC 3.1.3.8). Catalysed by 3-phytase: GO485_01680.
